EMBL GEMs Herbiconiux ginsengi CGMCC 4 3491: Anaplerotic Reactions
Organism: Herbiconiux ginsengi CGMCC 4 3491
5 reactions and 5 genes.
The model file names no subsystems; reactions are grouped by the subsystem or pathway that their identifiers have in BiGG, VMH, KEGG or MetaCyc, so a group may be only a fragment of its pathway.

- Isocitrate -> Glyoxylate + Succinate in the cytosol. Isocitrate lyase (EC 4.1.3.1), encoded by WP_092555082.1.
- Acetyl-CoA + Glyoxylate + H2O -> CoA + H+ + L-Malate in the cytosol. Malate synthase (EC 2.3.3.9), encoded by WP_092555084.1.
- H2O + Diphosphate -> H+ + 2 Phosphate in the cytosol. Inorganic diphosphatase (EC 3.6.1.1), encoded by WP_092548353.1 or WP_092551669.1.
- H2O + Inorganic triphosphate -> H+ + Phosphate + Diphosphate in the cytosol. Inorganic triphosphatase (EC 3.6.1.25), encoded by WP_092551669.1.
- ATP + Oxaloacetate -> ADP + CO2 + Phosphoenolpyruvate in the cytosol. Phosphoenolpyruvate carboxykinase (EC 4.1.1.49), encoded by WP_092555417.1.

Genes: WP_092555082.1, WP_092555084.1, WP_092548353.1, WP_092551669.1, WP_092555417.1